Organism: Limnospira indica PCC 8005, genome GCF_000973065.1 (Cyanobacteriota); 1 of 6 orthologous groups of one pathway present.

- ZliS, Type X secretion system component, combines lysozyme-like N-acetylmuramidase GH108 and peptidoglycan hydrolase domains (COG3926): XZ46_RS18270 (WP_008052367.1, 223 aa), XZ46_RS20950 (WP_006623857.1, 228 aa)
Not found in this genome: ChiW (COG6077), ChiX (COG6078), ChiY (COG6079), ChiZ (COG6080), LydA (COG6081)

Pathway or system: Type X secretion system.
